One subsystem of AGORA2 Mesorhizobium loti NZP2037, a genome-scale metabolic model of Mesorhizobium loti NZP2037, version 2.01: 11 reactions and 16 genes.
Reactions are grouped by the subsystem they have in other AGORA2 strains.

- Acetoacetyl-CoA + Acetate <-> Acetoacetate + Acetyl-CoA in the cytoplasm. Acetyl-CoA:acetoacetyl-CoA transferase, reversible (EC 2.8.3.8), encoded by A9174_RS09660 and A9174_RS09660. MetaNetX MNXR340.
- (R)-3-hydroxybutyrate + NAD+ <-> Acetoacetate + H+ + NADH in the cytoplasm. (R)-3-Hydroxybutanoate:NAD+ oxidoreductase (EC 1.1.1.30), encoded by A9174_RS07430. MetaNetX MNXR943.
- (R)-Acetoin + CoA + NAD+ <-> Acetaldehyde + Acetyl-CoA + H+ + NADH in the cytoplasm. acetoin dehydrogenase complex (EC 2.3.1.190), encoded by A9174_RS07455 and unknown gene and A9174_RS07450 and unknown gene. MetaNetX MNXR9077.
- Acetate + Butanoyl-CoA <-> Acetyl-CoA + Butyrate in the cytoplasm. Acetyl-CoA:butyrate-CoA transferase, reversible (EC 2.8.3.8), encoded by A9174_RS09660 and A9174_RS09660. MetaNetX MNXR980.
- H+ + trans-Hex-2-enoyl-CoA + NADH <-> Hexanoyl-CoA (n-C6:0CoA) + NAD+ in the cytoplasm. acyl-CoA dehydrogenase (hexanoyl-CoA) (EC 1.3.8.1), encoded by A9174_RS34710. MetaNetX MNXR413.
- Hydroxymethylglutaryl-CoA -> Acetoacetate + Acetyl-CoA in the cytoplasm. Hydroxymethylglutaryl-CoA lyase (EC 4.1.3.4), encoded by A9174_RS21365. MetaNetX MNXR2984.
- D-Malate + NAD+ -> CO2 + NADH + Pyruvate in the cytoplasm. malate decarboxylating oxidoreductase (decarboxylating) (EC 1.1.1.83), encoded by A9174_RS13300 and A9174_RS13300. MetaNetX MNXR3382.
- Acetoacetyl-CoA + H+ + NADPH -> (S)-3-hydroxybutanoyl-CoA(4-) + NADP+ in the cytoplasm. acetoacetyl-CoA reductase reversible, encoded by A9174_RS13430 or A9174_RS21015 or A9174_RS08075 or A9174_RS14045.
- (S)-3-hydroxybutanoyl-CoA(4-) <-> (R)-3-hydroxybutanoyl-CoA(4-) in the cytoplasm. (S)-3-Hydroxybutanoyl-coa[c] 3-epimerase (EC 5.1.2.3), encoded by A9174_RS33450 or A9174_RS05425. MetaNetX MNXR6494.
- crotonoyl-CoA(4-) + H+ + NADH <-> Butanoyl-CoA + NAD+ in the cytoplasm. acyl-CoA dehydrogenase (butanoyl-CoA) (EC 1.3.8.1), encoded by A9174_RS34710 or A9174_RS27500 or A9174_RS02195 or A9174_RS33460. MetaNetX MNXR410.
- Butanoyl-CoA + FAD -> crotonoyl-CoA(4-) + FADH2 in the cytoplasm. acyl-CoA dehydrogenase (butanoyl-CoA), encoded by A9174_RS27500.

Subsystem: Butanoate metabolism